D-ribose degradation in Dyadobacter psychrophilus

Class: Carbohydrate metabolism. Proteins placed by automatic annotation (unreviewed entries).

Sub-pathway: D-ribose 5-phosphate from beta-D-ribopyranose
Step 2 of 2: ribokinase (EC 2.7.1.15). Genes: rbsK (SAMN05660293_01963, A0A1T5DWS0)
  D-ribose + ATP = D-ribose 5-phosphate + ADP + H(+) [RHEA:13697]
